Pathway: Other glycan degradation - Poecilia reticulata (guppy)
KEGG pathway pret00511
Organism: Poecilia reticulata (guppy) (Eukaryotes > Animals > Fishes > other Teleostei)
The steps and any description are KEGG's general ones. This genome's genes are matched to them by orthology.
Class: Metabolism > Glycan biosynthesis and metabolism

Genes
* neu1 (103472900): sialidase-1 [K01186; EC 3.2.1.18]
* man2c1 (103466566): alpha-mannosidase 2C1 [K01191; EC 3.2.1.24]
* manba (103458198): beta-mannosidase [K01192; EC 3.2.1.25]
* gba1 (103478187): glucosylceramidase [K01201; EC 3.2.1.45]
* fuca2 (103458334): plasma alpha-L-fucosidase [K01206; EC 3.2.1.51]
* fuca1 (103472125): tissue alpha-L-fucosidase [K01206; EC 3.2.1.51]
* engase (103468191): cytosolic endo-beta-N-acetylglucosaminidase [K01227; EC 3.2.1.96]
* aga (103471837): N(4)-(beta-N-acetylglucosaminyl)-L-asparaginase [K01444; EC 3.5.1.26]
* glb1 (103466289): beta-galactosidase [K12309; EC 3.2.1.23]
* man2b1 (103480745): lysosomal alpha-mannosidase [K12311; EC 3.2.1.24]
* man2b2 (103480520): epididymis-specific alpha-mannosidase isoform X1 [K12312; EC 3.2.1.24]
* 103468348: sialidase-4-like [K12357; EC 3.2.1.18]
* 103473216: sialidase-4-like [K12357; EC 3.2.1.18]
* 103473223: sialidase-4-like [K12357; EC 3.2.1.18]
* 103473224: sialidase-3-like [K12357; EC 3.2.1.18]
* 103473225: sialidase-4-like [K12357; EC 3.2.1.18]
* neu4 (103474668): sialidase-4-like isoform X1 [K12357; EC 3.2.1.18]
* neu3 (103475841): sialidase-3 [K12357; EC 3.2.1.18]
* hexa (103466557): beta-hexosaminidase subunit beta-like [K12373; EC 3.2.1.52]
* hexb (103473372): beta-hexosaminidase subunit beta isoform X1 [K12373; EC 3.2.1.52]
* hexd (103482078): hexosaminidase D [K14459; EC 3.2.1.52]
* gba2 (103475958): non-lysosomal glucosylceramidase [K17108; EC 3.2.1.45]
